# Cell cycle organisation > DNA replication > preinitiation > origin recognition complex > component ORC2

Organism: Musa acuminata
Source: MapMan bin assignment (PLAZA 5.0)

Genes assigned to this bin (1):
- Ma10_g19360

Identifier: 13.2.1.1.2
Parent bin: Cell cycle organisation > DNA replication > preinitiation > origin recognition complex
